Aromatic Compounds Degradation, B Ketoadipate pathway in Nocardia jejuensis NBRC 103114
Subsystem of EMBL GEMs Nocardia jejuensis NBRC 103114, a genome-scale metabolic model of Nocardia jejuensis NBRC 103114. It holds 8 reactions and 7 genes.
The model file names no subsystems; reactions are grouped by the subsystem or pathway that their identifiers have in BiGG, VMH, KEGG or MetaCyc, so a group may be only a fragment of its pathway.

1. 4 hydroxybenzoate NADPHoxygen oxidoreductase  3 hydroxylating (4HBHYOX), EC 1.14.13.33
   4-Hydroxybenzoate + H+ + NADPH + O2 -> H2O + NADP+ + 3,4-Dihydroxybenzoate  (cytosol)
   Genes: WP_084477652.1

2. Protocatechuate 3 4 dioxygenase (PCADYOX), EC 1.13.11.3
   O2 + 3,4-Dihydroxybenzoate -> 2 H+ + Cis,cis-Butadiene-1,2,4-tricarboxylate  (cytosol)

3. MUCCY kt (MUCCY_kt), EC 5.5.1.2
   H+ + Cis,cis-Butadiene-1,2,4-tricarboxylate -> 4-Carboxymuconolactone  (cytosol)

4. 4CMLCL kt (4CMLCL_kt), EC 4.1.1.44
   H+ + 4-Carboxymuconolactone -> CO2 + 5-Oxo-4,5-dihydrofuran-2-acetate  (cytosol)
   Genes: WP_067692462.1

5. 3-oxoadipate enol-lactone hydrolase (OXOAEL), EC 3.1.1.24
   H2O + 5-Oxo-4,5-dihydrofuran-2-acetate -> H+ + 3-Oxoadipate  (cytosol)
   Genes: WP_067693917.1 or WP_084479040.1

6. 3-oxoadipate CoA-transferase (3OADPCOAT), EC 2.8.3.6
   Succinyl-CoA + 3-Oxoadipate -> 3-Oxoadipyl-CoA + Succinate  (cytosol)

7. VanillinNAD oxidoreductase (VNDH), EC 1.2.1.67
   H2O + NAD+ + Vanillin -> 2 H+ + NADH + Vanillate  (cytosol)
   Genes: WP_067687069.1

8. Vanillateoxygen oxidoreductase  demethylating (VNTDM), EC 1.14.13.82
   H+ + NADH + O2 + Vanillate -> Formaldehyde + H2O + NAD+ + 3,4-Dihydroxybenzoate  (cytosol)
   Genes: WP_067689502.1 and WP_067701344.1